Organism: Digitaria exilis
Source: MapMan bin assignment (PLAZA 5.0)

Genes assigned to this bin (1):
- Dexi1A01G0017420

MapMan bin: Cell cycle organisation > mitosis and meiosis > meiotic recombination > DNA strand exchange > RAD51c-XRCC3 accessory DSB repair heterodimer > component XRCC3
Identifier: 13.3.5.4.3.2
Parent bin: Cell cycle organisation > mitosis and meiosis > meiotic recombination > DNA strand exchange > RAD51c-XRCC3 accessory DSB repair heterodimer
